Chorismate biosynthesis in Ligilactobacillus agilis DSM 20509

Class: Metabolic intermediate biosynthesis. Proteins placed by automatic annotation (unreviewed entries).

Sub-pathway: chorismate from D-erythrose 4-phosphate and phosphoenolpyruvate
Step 5 of 7: shikimate kinase (EC 2.7.1.71). Genes: aroK (FC14_GL001111, A0A0R2A8C2)
  shikimate + ATP = 3-phosphoshikimate + ADP + H(+) [RHEA:13121]
